Gut microbiome atlas model msp_0509: Galactose metabolism
Organism: Evtepia gabavorus (metagenomic species pangenome msp_0509)
8 reactions.
The model file names no subsystems; reactions are grouped by the subsystem or pathway that their identifiers have in BiGG, VMH, KEGG or MetaCyc, so a group may be only a fragment of its pathway.

reaction | equation | compartment | EC | gene rule | PMID
rxn00214: UDPglucose 4-epimerase | UDP-glucose ⇌ UDP-galactose | cytosol | 5.1.3.2 | - | -
rxn00575: alpha-D-Glucoside glucohydrolase | H2O + Sucrose → D-Glucose + D-Fructose | cytosol | 3.2.1.20, 3.2.1.26, 3.2.1.48 | - | -
rxn02314: ATP:D-tagatose-6-phosphate 1-phosphotransferase | ATP + D-Tagatose 6-phosphate → ADP + D-Tagatose 1,6-biphosphate | cytosol | 2.7.1.11, 2.7.1.144, 2.7.1.145, 2.7.1.56 | - | -
rxn02317: ITP:D-Tagatose 6-phosphate 1-phosphotransferase | ITP + D-Tagatose 6-phosphate ⇌ IDP + D-Tagatose 1,6-biphosphate | cytosol | 2.7.1.11 | - | -
rxn02315: CTP:D-Tagatose 6-phosphate 1-phosphotransferase | CTP + D-Tagatose 6-phosphate → CDP + D-Tagatose 1,6-biphosphate | cytosol | 2.7.1.11 | - | -
rxn02316: UTP:D-Tagatose 6-phosphate 1-phosphotransferase | UTP + D-Tagatose 6-phosphate → UDP + D-Tagatose 1,6-biphosphate | cytosol | 2.7.1.11 | - | -
rxn11551: D-Galactose:NAD+ 1-oxidoreductase | NADH + H+ + Galactose ⇌ NAD + Dulcose | cytosol | 1.1.1.21 | - | -
rxn11552: D-Galactose:NADP+ 1-oxidoreductase | NADPH + H+ + Galactose ⇌ NADP + Dulcose | cytosol | 1.1.1.21 | - | -